MapMan bin: Coenzyme metabolism > chlorophyll metabolism > chlorophyll biosynthesis
Species: Aquilegia oxysepala
Database: MapMan bin assignment (PLAZA 5.0)
Identifier: 7.13.1
Parent bin: Coenzyme metabolism > chlorophyll metabolism
Child terms with annotated genes: Coenzyme metabolism > chlorophyll metabolism > chlorophyll biosynthesis > magnesium-chelatase complex (4); Coenzyme metabolism > chlorophyll metabolism > chlorophyll biosynthesis > Mg-protoporphyrin IX O-methyltransferase (CHLM) (1); Coenzyme metabolism > chlorophyll metabolism > chlorophyll biosynthesis > Mg-protoporphyrin IX monomethylester cyclase complex (3); Coenzyme metabolism > chlorophyll metabolism > chlorophyll biosynthesis > protochlorophyllide oxidoreductase (POR) activities (5); Coenzyme metabolism > chlorophyll metabolism > chlorophyll biosynthesis > chlorophyll synthase (CHLG) (2); Coenzyme metabolism > chlorophyll metabolism > chlorophyll biosynthesis > chlorophyllide a oxygenase (CAO) (1); Coenzyme metabolism > chlorophyll metabolism > chlorophyll biosynthesis > divinyl chlorophyllide-a 8-vinyl-reductase (DVR) (1); Coenzyme metabolism > chlorophyll metabolism > chlorophyll biosynthesis > de novo phytyl-diphosphate biosynthesis (2)

Coenzyme metabolism > chlorophyll metabolism > chlorophyll biosynthesis > magnesium-chelatase complex (4):
Aqoxy4G00488, Aqoxy2G00152, Aqoxy2G04093, Aqoxy2G00279

Coenzyme metabolism > chlorophyll metabolism > chlorophyll biosynthesis > Mg-protoporphyrin IX O-methyltransferase (CHLM) (1):
Aqoxy5G03144

Coenzyme metabolism > chlorophyll metabolism > chlorophyll biosynthesis > Mg-protoporphyrin IX monomethylester cyclase complex (3):
Aqoxy2G00035_Aqoxy2G00036 Aqoxy2G00686 Aqoxy392s001

Coenzyme metabolism > chlorophyll metabolism > chlorophyll biosynthesis > protochlorophyllide oxidoreductase (POR) activities (5):
Aqoxy1G02576, Aqoxy2G01526, Aqoxy3G00558, Aqoxy3G03822, Aqoxy6G02562

Coenzyme metabolism > chlorophyll metabolism > chlorophyll biosynthesis > chlorophyll synthase (CHLG) (2):
Aqoxy2G00847, Aqoxy4G02498

Coenzyme metabolism > chlorophyll metabolism > chlorophyll biosynthesis > chlorophyllide a oxygenase (CAO) (1):
Aqoxy6G00221

Coenzyme metabolism > chlorophyll metabolism > chlorophyll biosynthesis > divinyl chlorophyllide-a 8-vinyl-reductase (DVR) (1):
Aqoxy2G03105

Coenzyme metabolism > chlorophyll metabolism > chlorophyll biosynthesis > de novo phytyl-diphosphate biosynthesis (2):
Aqoxy2G00461 Aqoxy3G03403
